# O-Antigen nucleotide sugar biosynthesis - Endozoicomonas euniceicola
KEGG pathway eei00541
Organism: Endozoicomonas euniceicola (Prokaryotes > Bacteria > other Gammaproteobacteria > Endozoicomonas)
Projected from a reference pathway through KEGG orthologs, so not all of it need apply to this organism.
Class: Metabolism > Glycan biosynthesis and metabolism

The O-antigen is a repetitive glycan polymer with a repeat unit of two to six sugar residues, and comprises the outermost and immunogenic domain of the lipopolysaccharide (map00540). Most of the sugar residues are derived from nucleotide sugars and the genes for their biosynthesis seem to be well conserved among Gram-negative bacterial species. They include UDP-sugars synthesized from Glc-1P via UDP-Glc or from GlcNAc-1P via UDP-GlcNAc, GDP-sugars synthesized from Fru-6P via GDP-Man, and dTDP-sugars and CDP-sugars synthesized from Glc-1P via dTDP-Glc and CDP-Glc, respectively. CMP-sugars are also synthesized from UDP-GlcNAc. The O-antigen nucleotide sugar biosynthesis genes often form gene clusters with glycosyltransferase genes and other processing genes such as for translocation and polymerization.

## dTDP-L-Rha biosynthesis, Glc-1P => dTDP-L-Rha (module M00793, complete in this genome)
(1) D-Glucose 1-phosphate => dTDP-glucose. dTTP + D-Glucose 1-phosphate <=> Diphosphate + dTDP-glucose (R02328, EC 2.7.7.24). Catalysed by glucose-1-phosphate thymidylyltransferase: rfbA (NX720_11550), rfbA (NX720_00375).
(2) dTDP-glucose => dTDP-4-oxo-6-deoxy-D-glucose. dTDP-glucose <=> dTDP-4-oxo-6-deoxy-D-glucose + H2O (R06513, EC 4.2.1.46). Catalysed by dTDP-glucose 4,6-dehydratase: rfbB (NX720_11575), rfbB (NX720_00385).
(3) dTDP-4-oxo-6-deoxy-D-glucose <=> dTDP-4-dehydro-beta-L-rhamnose (R06514, EC 5.1.3.13). Catalysed by dTDP-4-dehydrorhamnose 3,5-epimerase: rfbC (NX720_11555), rfbC (NX720_00370).
(4) dTDP-4-dehydro-beta-L-rhamnose => dTDP-L-rhamnose. dTDP-L-rhamnose + NADP+ <=> dTDP-4-dehydro-beta-L-rhamnose + NADPH + H+ (R02777, EC 1.1.1.133). Catalysed by dTDP-4-dehydrorhamnose reductase: rfbD (NX720_11560), rfbD (NX720_00380), NX720_06345.

## Further reactions
UDP-N-acetyl-alpha-D-glucosamine => UDP-2-acetamido-4-dehydro-2,6-dideoxyglucose. UDP-N-acetyl-alpha-D-glucosamine <=> UDP-2-acetamido-4-dehydro-2,6-dideoxyglucose + H2O (R10266, EC 4.2.1.135). Catalysed by UDP-N-acetylglucosamine 4,6-dehydratase: NX720_00325.
CDP-4-dehydro-6-deoxy-D-glucose => CDP-4-dehydro-3,6-dideoxy-D-glucose. CDP-4-dehydro-3,6-dideoxy-D-glucose + NAD+ + H2O <=> CDP-4-dehydro-6-deoxy-D-glucose + NADH + H+ (R03391, EC 1.17.1.1). Catalysed by CDP-4-dehydro-6-deoxyglucose reductase, E3: NX720_10345.
CDP-4-dehydro-6-deoxy-D-glucose => CDP-4-dehydro-3,6-dideoxy-D-glucose. CDP-4-dehydro-3,6-dideoxy-D-glucose + NADP+ + H2O <=> CDP-4-dehydro-6-deoxy-D-glucose + NADPH + H+ (R03392, EC 1.17.1.1). Catalysed by CDP-4-dehydro-6-deoxyglucose reductase, E3: NX720_10345.
D-Mannose 1-phosphate <=> GDP-mannose. GTP + D-Mannose 1-phosphate <=> Diphosphate + GDP-mannose (R00885, EC 2.7.7.13). Catalysed by mannose-1-phosphate guanylyltransferase: NX720_11585.
D-Glucose 1-phosphate <=> UDP-glucose. UTP + D-Glucose 1-phosphate <=> Diphosphate + UDP-glucose (R00289, EC 2.7.7.9). Catalysed by UTP--glucose-1-phosphate uridylyltransferase: galU (NX720_11740), galU (NX720_23225).
N-Acetyl-alpha-D-glucosamine 1-phosphate => UDP-N-acetyl-alpha-D-glucosamine. UTP + N-Acetyl-alpha-D-glucosamine 1-phosphate <=> Diphosphate + UDP-N-acetyl-alpha-D-glucosamine (R00416, EC 2.7.7.23). Catalysed by bifunctional UDP-N-acetylglucosamine pyrophosphorylase / glucosamine-1-phosphate N-acetyltransferase: glmU (NX720_09770).

## Other genes on the map
galE (NX720_14620): UDP-glucose 4-epimerase GalE [K01784; EC 5.1.3.2]
galE (NX720_05970): UDP-glucose 4-epimerase GalE [K01784; EC 5.1.3.2]
manA (NX720_11580): mannose-6-phosphate isomerase, class I [K01809; EC 5.3.1.8]
cpsG (NX720_11590): phosphomannomutase CpsG [K01840; EC 5.4.2.8]

## Compounds on the reference map, across all species
UDP-glucose; UDP-N-acetyl-alpha-D-glucosamine; UDP-alpha-D-galactose; D-Fructose 6-phosphate; GDP-mannose; D-Glucose 1-phosphate; CMP-N-acetylneuraminate; UDP-glucuronate; UDP-N-acetyl-D-galactosamine; N-Acetylneuraminate; D-Mannose 6-phosphate; GDP-L-fucose; CDP-glucose; UDP-D-galacturonate; D-Mannose 1-phosphate; N-Acetyl-D-mannosamine; dTDP-4-dehydro-beta-L-rhamnose; dTDP-glucose; UDP-N-acetyl-D-mannosamine; CDP-4-dehydro-6-deoxy-D-glucose; GDP-4-dehydro-6-deoxy-D-mannose; CDP-abequose; UDP-L-iduronate; GDP-6-deoxy-D-talose; GDP-6-deoxy-D-mannose; dTDP-6-deoxy-beta-L-talose; dTDP-L-rhamnose; CDP-3,6-dideoxy-D-glucose; CDP-3,6-dideoxy-D-mannose; UDP-alpha-D-galactofuranose; dTDP-4-amino-4,6-dideoxy-D-glucose; CDP-4-dehydro-3,6-dideoxy-D-glucose; dTDP-4-amino-4,6-dideoxy-D-galactose; N-Acetyl-alpha-D-glucosamine 1-phosphate; UDP-N-acetyl-2-amino-2-deoxy-D-glucuronate; UDP-2-acetamido-4-dehydro-2,6-dideoxyglucose; UDP-2-acetamido-4-amino-2,4,6-trideoxy-alpha-D-glucose; dTDP-4-acetamido-4,6-dideoxy-D-glucose; UDP-N-acetyl-D-mannosaminouronate; dTDP-D-fucose; dTDP-4-oxo-6-deoxy-D-glucose; dTDP-3-oxo-6-deoxy-D-glucose; dTDP-3-amino-3,6-dideoxy-D-glucose; UDP-N-acetyl-D-galactosaminuronic acid; CDP-4-dehydro-3,6-dideoxy-D-glucose epimer; CDP-ascarylose; UDP-2,3-diacetamido-2,3-dideoxy-alpha-D-glucuronate; UDP-2,3-diacetamido-2,3-dideoxy-alpha-D-mannuronate; UDP-2-acetamido-2,6-dideoxy-beta-L-arabino-hexos-4-ulose; dTDP-3-amino-3,6-dideoxy-alpha-D-galactopyranose; dTDP-3-dehydro-6-deoxy-alpha-D-galactopyranose; UDP-4-amino-4,6-dideoxy-N-acetyl-beta-L-altrosamine; UDP-2,4-bis(acetamido)-2,4,6-trideoxy-beta-L-altropyranose; 2,4-Bis(acetamido)-2,4,6-trideoxy-beta-L-altropyranose; Pseudaminic acid; CMP-pseudaminic acid; dTDP-3-acetamido-3,6-dideoxy-alpha-D-galactopyranose; UDP-2-acetamido-3-amino-2,3-dideoxy-alpha-D-glucuronate; UDP-2-acetamido-2-deoxy-alpha-D-ribo-hex-3-uluronate; dTDP-4-acetamido-4,6-dideoxy-alpha-D-galactose; GDP-4-dehydro-3,6-dideoxy-alpha-D-mannose; GDP-beta-L-colitose; GDP-4-amino-4,6-dideoxy-alpha-D-mannose; GDP-4-acetamido-4,6-dideoxy-alpha-D-mannose; dTDP-alpha-D-fucofuranose; UDP-2-acetamido-2,6-dideoxy-beta-L-talose; UDP-2-acetamido-2,6-dideoxy-beta-L-lyxo-4-hexulose; UDP-N-acetyl-beta-L-fucosamine; UDP-2-acetamido-2-deoxy-alpha-D-galacturonamide; UDP-2,3-dideoxy-2-acetamido-3-acetamidino-alpha-D-mannuronic acid; UDP-2-acetamido-4-(D-alanylamino)-2,4,6-trideoxy-alpha-D-glucopyranose; UDP-2-acetamido-4-(D-alanylamino)-2,4,6-trideoxy-alpha-D-mannopyranose; 2-Acetamido-4-(D-alanylamino)-2,4,6-trideoxy-D-mannopyranose; 5-N-Acetyl-7-N-(D-alanyl)-legionaminic acid; CMP-5-N-acetyl-7-N-(D-alanyl)-legionaminic acid; UDP-2,4-diacetamido-2,4,6-trideoxy-beta-L-idose; UDP-2,4-diacetamido-2,4,6-trideoxy-beta-L-gulose; 2,4-Diacetamido-2,4,6-trideoxy-beta-L-gulose; 5,7-Diacetamido-3,5,7,9-tetradeoxy-L-glycero-D-galacto-non-2-ulosonic acid; CMP-5,7-diacetamido-3,5,7,9-tetradeoxy-L-glycero-D-galacto-non-2-ulosonic acid; dTDP-3-acetamido-3,6-dideoxy-alpha-D-glucose; UDP-2-acetamido-2,6-dideoxy-beta-L-mannose; UDP-2-acetamido-2,6-dideoxy-beta-L-glucose; UDP-2-acetamido-2,6-dideoxy-alpha-D-galactose; UDP-2-acetamido-2,6-dideoxy-alpha-D-glucose; UDP-2,6-dideoxy-2-acetamidino-beta-L-galactose; UDP-4-amino-4,6-dideoxy-N-acetyl-beta-L-idosamine; GDP-N-formyl-alpha-D-perosamine; UDP-2-acetamido-4-amino-2,4,6-trideoxy-D-galactose; UDP-2-acetamido-2-deoxy-L-altruronic acid

## Modules complete in this genome
CMP-KDO biosynthesis, ribulose-5P => CMP-KDO (M00063)
dTDP-L-Rha biosynthesis, Glc-1P => dTDP-L-Rha (M00793)

## Related pathways
Amino sugar and nucleotide sugar metabolism
